A KEGG organism pathway
Organism: Streptomyces phytohabitans (Prokaryotes > Bacteria > Actinomycetota > Streptomyces)
Derived from the reference map by orthology, which does not show that the pathway is active here.
Only part of this genome's gene assignments is listed here.

## Reactions
Propenoyl-CoA <=> 3-Hydroxypropionyl-CoA. 3-Hydroxypropionyl-CoA <=> Propenoyl-CoA + H2O (R03045, EC 4.2.1.17). Catalysed by enoyl-CoA hydratase: ABXR15_06625; 3-hydroxyacyl-CoA dehydrogenase / enoyl-CoA hydratase / 3-hydroxybutyryl-CoA epimerase: ABXR15_02135.
beta-Alanine <=> 3-Oxopropanoate. beta-Alanine + 2-Oxoglutarate <=> 3-Oxopropanoate + L-Glutamate (R00908, EC 2.6.1.19, 2.6.1.55). Catalysed by 4-aminobutyrate aminotransferase / (S)-3-amino-2-methylpropionate transaminase / 5-aminovalerate transaminase: gabT (ABXR15_05780); taurine---2-oxoglutarate transaminase: ABXR15_14325.
beta-Alanine => Pantothenate. ATP + (R)-Pantoate + beta-Alanine <=> AMP + Diphosphate + Pantothenate (R02473, EC 6.3.2.1). Catalysed by pantoate--beta-alanine ligase: panC (ABXR15_10890).
5,6-Dihydrouracil <=> 3-Ureidopropionate. 5,6-Dihydrouracil + H2O <=> 3-Ureidopropionate (R02269, EC 3.5.2.2). Catalysed by dihydropyrimidinase: hydA (ABXR15_03310).
3-Ureidopropionate <=> beta-Alanine. 3-Ureidopropionate + H2O <=> beta-Alanine + CO2 + Ammonia (R00905, EC 3.5.1.6). Catalysed by beta-ureidopropionase / N-carbamoyl-L-amino-acid hydrolase: ABXR15_16960.

This pathway is beta-Alanine metabolism - Streptomyces phytohabitans.
KEGG pathway spih00410
Class: Metabolism > Metabolism of other amino acids
